A KEGG organism pathway
Organism: Pseudomonas denitrificans (nom. rej.) (Prokaryotes > Bacteria > other Gammaproteobacteria > Halopseudomonas)
Derived from the reference map by orthology, which does not show that the pathway is active here.

Reaction sequence 1 (genes listed for only part of it)
Step 1: L-Tyrosine <=> 3-(4-Hydroxyphenyl)pyruvate. L-Tyrosine + 2-Oxoglutarate <=> 3-(4-Hydroxyphenyl)pyruvate + L-Glutamate (R00734, EC 2.6.1.57, 2.6.1.9). Catalysed by histidinol-phosphate aminotransferase: F1C79_02160, F1C79_30655; aromatic-amino-acid transaminase: F1C79_14255.
Step 2: 3-(4-Hydroxyphenyl)pyruvate => Homogentisate. 3-(4-Hydroxyphenyl)pyruvate + Oxygen <=> Homogentisate + CO2 (R02521, EC 1.13.11.27). Catalysed by 4-hydroxyphenylpyruvate dioxygenase: hppD (F1C79_14965).
Step 3: Homogentisate => 4-Maleylacetoacetate. Reaction R02519. No gene is listed for this step.
Step 4: 4-Maleylacetoacetate <=> 4-Fumarylacetoacetate (R03181, EC 5.2.1.2). Catalysed by maleylacetoacetate isomerase: maiA (F1C79_14960).
Step 5: 4-Fumarylacetoacetate => Acetoacetate + Fumarate. Acetoacetate + Fumarate <=> 4-Fumarylacetoacetate + H2O (R01364, EC 3.7.1.2). Catalysed by fumarylacetoacetase: fahA (F1C79_08010).

Further reactions
* 5-Carboxymethyl-2-hydroxymuconate <=> 5-Carboxy-2-oxohept-3-enedioate (R04379, EC 5.3.3.10). Catalysed by 5-carboxymethyl-2-hydroxymuconate isomerase: F1C79_00165.
* 3,4-Dihydroxyphenylacetaldehyde => 3,4-Dihydroxyphenylacetate. 3,4-Dihydroxyphenylacetaldehyde + NAD+ + H2O <=> 3,4-Dihydroxyphenylacetate + NADH + H+ (R03300, EC 1.2.1.39). Catalysed by phenylacetaldehyde dehydrogenase: F1C79_04830, F1C79_08005.
* Tyramine => 4-Hydroxyphenylacetaldehyde. Tyramine + H2O + Oxygen <=> 4-Hydroxyphenylacetaldehyde + Ammonia + Hydrogen peroxide (R02382, EC 1.4.3.4). Catalysed by monoamine oxidase: F1C79_19310, F1C79_26820.
* 4-Hydroxyphenylacetaldehyde <=> 4-Hydroxyphenylacetate. 4-Hydroxyphenylacetaldehyde + NAD+ + H2O <=> 4-Hydroxyphenylacetate + NADH + H+ (R02695, EC 1.2.1.39). Catalysed by phenylacetaldehyde dehydrogenase: F1C79_04830, F1C79_08005.
* 4-Hydroxyphenylacetate => 3,4-Dihydroxyphenylacetate. 4-Hydroxyphenylacetate + Oxygen + NADH + H+ <=> 3,4-Dihydroxyphenylacetate + NAD+ + H2O (R02698, EC 1.14.14.9). Catalysed by flavin reductase (NADH): hpaC (F1C79_08265).
* Succinate semialdehyde => Succinate. Succinate semialdehyde + NAD+ + H2O <=> Succinate + NADH + H+ (R00713, EC 1.2.1.16). Catalysed by succinate-semialdehyde dehydrogenase / glutarate-semialdehyde dehydrogenase: F1C79_18830, gabD (F1C79_26055).
* Succinate semialdehyde => Succinate. Succinate semialdehyde + NADP+ + H2O <=> Succinate + NADPH + H+ (R00714, EC 1.2.1.16, 1.2.1.79). Catalysed by succinate-semialdehyde dehydrogenase / glutarate-semialdehyde dehydrogenase: F1C79_18830, gabD.
* Dopamine => 3,4-Dihydroxyphenylacetaldehyde. Dopamine + H2O + Oxygen <=> 3,4-Dihydroxyphenylacetaldehyde + Ammonia + Hydrogen peroxide (R04300, EC 1.4.3.4). Catalysed by monoamine oxidase: F1C79_19310, F1C79_26820.
* 3-Methoxytyramine => 3-Methoxy-4-hydroxyphenylacetaldehyde. 3-Methoxytyramine + H2O + Oxygen <=> 3-Methoxy-4-hydroxyphenylacetaldehyde + Hydrogen peroxide + Ammonia (R04890, EC 1.4.3.4). Catalysed by monoamine oxidase: F1C79_19310, F1C79_26820.
* L-Noradrenaline => 3,4-Dihydroxymandelaldehyde. L-Noradrenaline + H2O + Oxygen <=> 3,4-Dihydroxymandelaldehyde + Ammonia + Hydrogen peroxide (R02532, EC 1.4.3.4). Catalysed by monoamine oxidase: F1C79_19310, F1C79_26820.
* L-Normetanephrine => 3-Methoxy-4-hydroxyphenylglycolaldehyde. L-Normetanephrine + H2O + Oxygen <=> 3-Methoxy-4-hydroxyphenylglycolaldehyde + Ammonia + Hydrogen peroxide (R04893, EC 1.4.3.4). Catalysed by monoamine oxidase: F1C79_19310, F1C79_26820.
* L-Adrenaline => 3,4-Dihydroxymandelaldehyde. L-Adrenaline + H2O + Oxygen <=> 3,4-Dihydroxymandelaldehyde + Methylamine + Hydrogen peroxide (R02919, EC 1.4.3.4). Catalysed by monoamine oxidase: F1C79_19310, F1C79_26820.
* L-Metanephrine => 3-Methoxy-4-hydroxyphenylglycolaldehyde. L-Metanephrine + H2O + Oxygen <=> 3-Methoxy-4-hydroxyphenylglycolaldehyde + Hydrogen peroxide + Methylamine (R04894, EC 1.4.3.4). Catalysed by monoamine oxidase: F1C79_19310, F1C79_26820.
* 3-Hydroxyphenylacetate => 3,4-Dihydroxyphenylacetate. 3-Hydroxyphenylacetate + Oxygen + NADH + H+ <=> 3,4-Dihydroxyphenylacetate + NAD+ + H2O (R03299, EC 1.14.14.9). Catalysed by flavin reductase (NADH): hpaC.
* 3,4-Dihydroxyphenylethyleneglycol <=> 3,4-Dihydroxymandelaldehyde. 3,4-Dihydroxyphenylethyleneglycol + NAD+ <=> 3,4-Dihydroxymandelaldehyde + NADH + H+ (R04880, EC 1.1.1.1). Catalysed by S-(hydroxymethyl)glutathione dehydrogenase / alcohol dehydrogenase: F1C79_01565, F1C79_09210; alcohol dehydrogenase, propanol-preferring: adhP (F1C79_23660).

Name of this pathway: Tyrosine metabolism - Pseudomonas denitrificans (nom. rej.)
KEGG pathway pden00350
Class: Metabolism > Amino acid metabolism
